# Cell cycle organisation > mitosis and meiosis > meiotic recombination > meiotic double strand break processing > regulatory protein for RAD50 nuclear import (PHS1)

Organism: Dioscorea dumetorum
Source: MapMan bin assignment (PLAZA 5.0)

Genes assigned to this bin (1):
- DDU512G0410

Identifier: 13.3.5.3.2
Parent bin: Cell cycle organisation > mitosis and meiosis > meiotic recombination > meiotic double strand break processing
